Organism: Tuber borchii. Proteins placed by automatic annotation (unreviewed entries).

Sub-pathway: L-arginine from L-ornithine and carbamoyl phosphate
Step 3 of 3: argininosuccinate lyase (EC 4.3.2.1). Genes: B9Z19DRAFT_1118907 (A0A2T7A796)
  2-(N(omega)-L-arginino)succinate = fumarate + L-arginine [RHEA:24020]

Sub-pathway: N(2)-acetyl-L-ornithine from L-glutamate
Step 1 of 4: amino-acid N-acetyltransferase (EC 2.3.1.1). Genes: B9Z19DRAFT_972039 (A0A2T7A0N5)
  L-glutamate + acetyl-CoA = N-acetyl-L-glutamate + CoA + H(+) [RHEA:24292]
Step 1 of 4: amino-acid N-acetyltransferase (EC 2.3.1.1); glutamate N-acetyltransferase (EC 2.3.1.35). Genes: B9Z19DRAFT_974442 (A0A2T6ZYF3)
  L-glutamate + acetyl-CoA = N-acetyl-L-glutamate + CoA + H(+) [RHEA:24292]
  N(2)-acetyl-L-ornithine + L-glutamate = N-acetyl-L-glutamate + L-ornithine [RHEA:15349]

Not placed at a step:
Other members. Genes: B9Z19DRAFT_1006467 (A0A2T6ZC11), B9Z19DRAFT_1093549 (A0A2T6ZF88), B9Z19DRAFT_1075039 (A0A2T7A3Q9)

Pathway: L-arginine biosynthesis (amino-acid biosynthesis) in Tuber borchii.
